Protein neddylation in Chanos chanos

Class: Protein modification. Proteins placed by automatic annotation (unreviewed entries).

Other members. Genes: nae1 (A0A6J2UKZ3), LOC115807282 (A0A6J2UU51), uba3 (A0A6J2VIQ6)
